One subsystem of EMBL GEMs Fervidobacterium gondwanense DSM 13020, a genome-scale metabolic model of Fervidobacterium gondwanense DSM 13020: 3 reactions.
The model file names no subsystems; reactions are grouped by the subsystem or pathway that their identifiers have in BiGG, VMH, KEGG or MetaCyc, so a group may be only a fragment of its pathway.

- H2O + Mannotetraose -> D-Mannose + Mannotriose (beta-1,4) in the cytosol. Mannase, no gene assigned.
- H2O + Mannotriose (beta-1,4) -> D-Mannose + Mannobiose (beta-1,4) in the cytosol. Mannase, no gene assigned.
- H2O + Mannobiose (beta-1,4) -> 2 D-Mannose in the cytosol. Mannase, no gene assigned.

Subsystem: Mannan Metabolism